MapMan bin: Protein modification > glycosylation > N-linked glycosylation > complex N-glycan maturation
Species: Lotus japonicus
Database: MapMan bin assignment (MapMan store resource 543)
Identifier: 18.1.1.6
Parent bin: Protein modification > glycosylation > N-linked glycosylation
Child terms with annotated genes: Protein modification > glycosylation > N-linked glycosylation > complex N-glycan maturation > class-I glucosidase I (1); Protein modification > glycosylation > N-linked glycosylation > complex N-glycan maturation > alpha-1,4-fucosyltransferase (1); Protein modification > glycosylation > N-linked glycosylation > complex N-glycan maturation > class-II glucosidase II heterodimer (2); Protein modification > glycosylation > N-linked glycosylation > complex N-glycan maturation > class-I alpha-mannosidase I (2); Protein modification > glycosylation > N-linked glycosylation > complex N-glycan maturation > class-II alpha-mannosidase II (1); Protein modification > glycosylation > N-linked glycosylation > complex N-glycan maturation > N-acetylglucosamine transferase (GnT-I) (1); Protein modification > glycosylation > N-linked glycosylation > complex N-glycan maturation > N-acetylglucosaminyltransferase (GnT-II) (1); Protein modification > glycosylation > N-linked glycosylation > complex N-glycan maturation > beta-1,2-xylosyltransferase (1); Protein modification > glycosylation > N-linked glycosylation > complex N-glycan maturation > alpha-1,3-fucosyltransferase (1); Protein modification > glycosylation > N-linked glycosylation > complex N-glycan maturation > beta-1,3-galactosyltransferase (1)

Protein modification > glycosylation > N-linked glycosylation > complex N-glycan maturation > class-I glucosidase I (1):
- lotjagi4g1v0364200

Protein modification > glycosylation > N-linked glycosylation > complex N-glycan maturation > alpha-1,4-fucosyltransferase (1):
- lotjagi5g1v0281100

Protein modification > glycosylation > N-linked glycosylation > complex N-glycan maturation > class-II glucosidase II heterodimer (2):
lotjagi4g1v0086600, lotjagi1g1v0323600

Protein modification > glycosylation > N-linked glycosylation > complex N-glycan maturation > class-I alpha-mannosidase I (2):
lotjagi3g1v0345300, lotjagi4g1v0306400

Protein modification > glycosylation > N-linked glycosylation > complex N-glycan maturation > class-II alpha-mannosidase II (1):
- lotjagi2g1v0252400

Protein modification > glycosylation > N-linked glycosylation > complex N-glycan maturation > N-acetylglucosamine transferase (GnT-I) (1):
- lotjagi1g1v0555400

Protein modification > glycosylation > N-linked glycosylation > complex N-glycan maturation > N-acetylglucosaminyltransferase (GnT-II) (1):
lotjagi6g1v0010800

Protein modification > glycosylation > N-linked glycosylation > complex N-glycan maturation > beta-1,2-xylosyltransferase (1):
lotjagi6g1v0150700

Protein modification > glycosylation > N-linked glycosylation > complex N-glycan maturation > alpha-1,3-fucosyltransferase (1):
lotjagi4g1v0074500

Protein modification > glycosylation > N-linked glycosylation > complex N-glycan maturation > beta-1,3-galactosyltransferase (1):
lotjagi2g1v0302800
